Homologous DNA Pairing and Strand Exchange

Organism: Xenopus tropicalis
Source: Reactome R-XTR-5693579

Inferred computationally, by protein orthology, from the curated human pathway; names of forms and residue numbers follow that pathway's proteins.

Parent pathway: HDR through Homologous Recombination (HRR)

References, PMID: 17996710, 19268590, 24141787, 19369211, 9880493, 20871615, 23149936, 20965415, 20871616, 17996711, 12912992, 12205100

Steps:

1. CX3 complex formation
Equation: XRCC3 + RAD51C => CX3 complex
Takes place in: nucleoplasm
Where:
  CX3 complex = complex of XRCC3, RAD51C
References, PMID: 11751635, 23149936

Members (2): rad51c, xrcc3